Gene set: MIRBASE_MIR8700
Species: Gossypium raimondii
Database: PlantGSEA
Description: Predicted targets of miR8700

Genes (4):
Gorai.003G124900, Gorai.006G049400, Gorai.006G184100, Gorai.009G018100
